# Porphyrin metabolism - Oceanicola sp. D3
KEGG pathway ocd00860
Organism: Oceanicola sp. D3 (Prokaryotes > Bacteria > Alphaproteobacteria > Oceanicola)
The steps and any description are KEGG's general ones. This genome's genes are matched to them by orthology.
Only part of this genome's gene assignments is listed here.
Class: Metabolism > Metabolism of cofactors and vitamins

Porphyrins are a group of chemical compounds with the backbone ring structure consisting of four linked pyrrole units. Metal complexes of porphyrins, as well as those of corrinoids with the one-carbon shorter ring structure, play important biological roles. They include iron-containing heme, magnesium-containing chlorophyll, nickel-containing coenzyme F430 and cobalt-containing cobamide (such as vitamin B12 coenzyme) as shown in this map.

Heme biosynthesis, plants and bacteria, glutamate => heme (module M00121, partly present):
(1) L-Glutamate => L-Glutamyl-tRNA(Glu). tRNA(Glu) + L-Glutamate + ATP <=> L-Glutamyl-tRNA(Glu) + Diphosphate + AMP (R05578, EC 6.1.1.17). Catalysed by glutamyl-tRNA synthetase: FHY55_03905, FHY55_08710.
(2) L-Glutamyl-tRNA(Glu) => (S)-4-Amino-5-oxopentanoate. Reaction R04109.
(3) (S)-4-Amino-5-oxopentanoate => 5-Aminolevulinate. Reaction R02272.
(4) 5-Aminolevulinate => Porphobilinogen. 2 5-Aminolevulinate <=> Porphobilinogen + 2 H2O (R00036, EC 4.2.1.24). Catalysed by porphobilinogen synthase: hemB (FHY55_10205).
(5) Porphobilinogen => Hydroxymethylbilane. 4 Porphobilinogen + H2O <=> Hydroxymethylbilane + 4 Ammonia (R00084, EC 2.5.1.61). Catalysed by hydroxymethylbilane synthase: hemC (FHY55_19650).
(6) Hydroxymethylbilane => Uroporphyrinogen III. Hydroxymethylbilane <=> Uroporphyrinogen III + H2O (R03165, EC 4.2.1.75). Catalysed by uroporphyrinogen-III synthase: FHY55_01720.
(7) Uroporphyrinogen III => Coproporphyrinogen III. Uroporphyrinogen III <=> Coproporphyrinogen III + 4 CO2 (R03197, EC 4.1.1.37). Catalysed by uroporphyrinogen decarboxylase: FHY55_19655.
(8) Coproporphyrinogen III => Protoporphyrinogen IX. Coproporphyrinogen III + Oxygen <=> Protoporphyrinogen IX + 2 CO2 + 2 H2O (R03220, EC 1.3.3.3). Catalysed by coproporphyrinogen III oxidase: hemF (FHY55_06685). Alternatively: Coproporphyrinogen III + 2 S-Adenosyl-L-methionine <=> Protoporphyrinogen IX + 2 CO2 + 2 L-Methionine + 2 5'-Deoxyadenosine (R06895, EC 1.3.98.3). Catalysed by oxygen-independent coproporphyrinogen III oxidase: hemN (FHY55_03250).
(9) Protoporphyrinogen IX => Protoporphyrin. Protoporphyrinogen IX + 3 Acceptor <=> Protoporphyrin + 3 Reduced acceptor (R12605, EC 1.3.99.-). Catalysed by protoporphyrinogen IX oxidase: hemJ (FHY55_01505).
(10) Protoporphyrin => Heme. Protoporphyrin + Fe2+ <=> Heme + 2 H+ (R00310, EC 4.98.1.1). Catalysed by protoporphyrin/coproporphyrin ferrochelatase: FHY55_01330.

Siroheme biosynthesis, glutamyl-tRNA => siroheme (module M00846, partly present):
(1) L-Glutamyl-tRNA(Glu) => (S)-4-Amino-5-oxopentanoate. Reaction R04109.
(2) (S)-4-Amino-5-oxopentanoate => 5-Aminolevulinate. Reaction R02272.
(3) 5-Aminolevulinate => Porphobilinogen. Reaction R00036 (hemB), as in step 4 of module M00121.
(4) Porphobilinogen => Hydroxymethylbilane. Reaction R00084 (hemC), as in step 5 of module M00121.
(5) Hydroxymethylbilane => Uroporphyrinogen III. Reaction R03165 (FHY55_01720), as in step 6 of module M00121.
(6) Uroporphyrinogen III => Precorrin 2. 2 S-Adenosyl-L-methionine + Uroporphyrinogen III <=> 2 S-Adenosyl-L-homocysteine + Precorrin 2 (R03194, EC 2.1.1.107). Catalysed by uroporphyrin-III C-methyltransferase / precorrin-2 dehydrogenase / sirohydrochlorin ferrochelatase: cobA (FHY55_09095), cobA (FHY55_16465).
(7) Precorrin 2 => Sirohydrochlorin. Precorrin 2 + NAD+ <=> Sirohydrochlorin + NADH + H+ (R03947, EC 1.3.1.76). Catalysed by uroporphyrin-III C-methyltransferase / precorrin-2 dehydrogenase / sirohydrochlorin ferrochelatase: cobA.
(8) Sirohydrochlorin => Siroheme. Siroheme + 2 H+ <=> Fe2+ + Sirohydrochlorin (R02864, EC 4.99.1.4). Catalysed by uroporphyrin-III C-methyltransferase / precorrin-2 dehydrogenase / sirohydrochlorin ferrochelatase: cobA.

Further reactions:
  Cobalt-precorrin 6 => Cobalt-dihydro-precorrin 6. Cobalt-precorrin 6 + NADH + H+ <=> Cobalt-dihydro-precorrin 6 + NAD+ (R05812, EC 1.3.1.106). Catalysed by precorrin-6A/cobalt-precorrin-6A reductase: FHY55_09550.
  Precorrin 6X => Precorrin 6Y. Precorrin 6Y + NADP+ <=> Precorrin 6X + NADPH + H+ (R05150, EC 1.3.1.54). Catalysed by precorrin-6A/cobalt-precorrin-6A reductase: FHY55_09550.
  Hydrogenobyrinate a,c diamide => Cob(II)yrinate a,c diamide. Hydrogenobyrinate a,c diamide + Cobalt ion + ATP + H2O <=> Cob(II)yrinate a,c diamide + Orthophosphate + ADP + H+ (R05227, EC 6.6.1.2). Catalysed by cobaltochelatase CobS: cobS (FHY55_08420); cobaltochelatase CobT: cobT (FHY55_08395).
  Cob(II)yrinate a,c diamide => Adenosyl cobyrinate a,c diamide. 2 ATP + 2 Cob(II)yrinate a,c diamide + [Reduced NADPH---hemoprotein reductase] <=> 2 Triphosphate + 2 Adenosyl cobyrinate a,c diamide + [Oxidized NADPH---hemoprotein reductase] (R12184, EC 2.5.1.17). Catalysed by cob(I)alamin adenosyltransferase: FHY55_18210.
  Coproporphyrin III => Fe-coproporphyrin III. Fe-coproporphyrin III + 2 H+ <=> Coproporphyrin III + Fe2+ (R11329, EC 4.99.1.9). Catalysed by protoporphyrin/coproporphyrin ferrochelatase: FHY55_01330.
  Glycine => 5-Aminolevulinate. Succinyl-CoA + Glycine <=> 5-Aminolevulinate + CoA + CO2 (R00830, EC 2.3.1.37). Catalysed by 5-aminolevulinate synthase: hemA (FHY55_11905).
  Cob(I)yrinate a,c diamide => Adenosyl cobyrinate a,c diamide. Cob(I)yrinate a,c diamide + ATP <=> Adenosyl cobyrinate a,c diamide + Triphosphate (R05220, EC 2.5.1.17). Catalysed by cob(I)alamin adenosyltransferase: FHY55_18210.
  Uroporphyrinogen I => Coproporphyrinogen I. Uroporphyrinogen I <=> Coproporphyrinogen I + 4 CO2 (R04972, EC 4.1.1.37). Catalysed by uroporphyrinogen decarboxylase: FHY55_19655.
  Fe2+ => Fe3+. Oxygen + 4 Fe2+ + 4 H+ <=> 4 Fe3+ + 2 H2O (R00078, EC 1.16.3.1). Catalysed by bacterioferritin: FHY55_02450, bfr (FHY55_06730).
  Heme => Heme O. Heme + H2O + trans,trans-Farnesyl diphosphate <=> Heme O + Diphosphate (R07411, EC 2.5.1.141). Catalysed by heme o synthase: FHY55_06595.
  Heme O => Heme A. Heme O + H2O + 2 Acceptor <=> Heme A + 2 Reduced acceptor (R07412, EC 1.17.99.9). Catalysed by heme a synthase: FHY55_10440.
  Heme => Biliverdin-IX-delta + Fe2+. Heme + 3 Reduced acceptor + 3 Oxygen <=> Biliverdin-IX-delta + CO + Fe2+ + 3 Acceptor + 3 H2O (R11816, EC 1.14.99.58). Catalysed by heme oxygenase (biliverdin-IX-beta and delta-forming): FHY55_04040.
  Heme => Biliverdin-IX-beta + Fe2+. Heme + 3 Reduced acceptor + 3 Oxygen <=> Biliverdin-IX-beta + CO + Fe2+ + 3 Acceptor + 3 H2O (R11817, EC 1.14.99.58). Catalysed by heme oxygenase (biliverdin-IX-beta and delta-forming): FHY55_04040.
  Cob(I)alamin => Cobamide coenzyme. ATP + Cob(I)alamin <=> Triphosphate + Cobamide coenzyme (R01492, EC 2.5.1.17). Catalysed by cob(I)alamin adenosyltransferase: FHY55_18210.
  Cobinamide => Adenosyl cobinamide. ATP + Cobinamide <=> Triphosphate + Adenosyl cobinamide (R07268, EC 2.5.1.17). Catalysed by cob(I)alamin adenosyltransferase: FHY55_18210.
